Glycine, serine, alanine, and threonine metabolism in Lachnospiraceae nov ERR2221148
Subsystem of AGORA2 Lachnospiraceae nov ERR2221148, a genome-scale metabolic model of Lachnospiraceae nov ERR2221148, version 2.01. It holds 12 reactions and 12 genes.
Reactions are grouped by the subsystem they have in other AGORA2 strains.

reaction | equation | compartment | EC | gene rule | PMID
aspartate kinase, irreversible | L-aspartate + ATP => 4-Phospho-L-aspartate + ADP | cytoplasm | - | ERR2221148.contigs.RAST.CDS.1043 | -
aspartate-semialdehyde dehydrogenase | L-Aspartate 4-semialdehyde + Nicotinamide adenine dinucleotide phosphate + hydrogenphosphate <=> 4-Phospho-L-aspartate + proton + Nicotinamide adenine dinucleotide phosphate - reduced | cytoplasm | 1.2.1.11 | ERR2221148.contigs.RAST.CDS.898 | -
Glycine Hydroxymethyltransferase, Reversible | L-serine + 5,6,7,8-Tetrahydrofolate <=> Glycine + Water + 5,10-Methylenetetrahydrofolate | cytoplasm | 2.1.2.1 | ERR2221148.contigs.RAST.CDS.2118 | -
homoserine dehydrogenase (NADH) | L-homoserine + Nicotinamide adenine dinucleotide <=> L-Aspartate 4-semialdehyde + proton + Nicotinamide adenine dinucleotide - reduced | cytoplasm | 1.1.1.3 | ERR2221148.contigs.RAST.CDS.172 | -
homoserine dehydrogenase (NADPH) | L-homoserine + Nicotinamide adenine dinucleotide phosphate <=> L-Aspartate 4-semialdehyde + proton + Nicotinamide adenine dinucleotide phosphate - reduced | cytoplasm | 1.1.1.3 | ERR2221148.contigs.RAST.CDS.172 | -
homoserine kinase | ATP + L-homoserine => ADP + proton + O-phosphonato-L-homoserine(2-) | cytoplasm | 2.7.1.39 | ERR2221148.contigs.RAST.CDS.1042 | -
Threonine Synthase | Water + O-phosphonato-L-homoserine(2-) => hydrogenphosphate + L-threonine | cytoplasm | 4.2.3.1 | ERR2221148.contigs.RAST.CDS.1782 | -
Threonine aldolase | L-threonine => Acetaldehyde + Glycine | cytoplasm | - | ERR2221148.contigs.RAST.CDS.2590 or ERR2221148.contigs.RAST.CDS.1430 | -
L-Threonine Deaminase | L-threonine => 2-Oxobutanoate + Ammonium | cytoplasm | 4.3.1.19 | ERR2221148.contigs.RAST.CDS.460 | -
3-Phospho-D-glycerateNAD+ 2-oxidoreductase | 3-Phospho-D-glycerate + Nicotinamide adenine dinucleotide <=> 3-phosphonatooxypyruvate(3-) + proton + Nicotinamide adenine dinucleotide - reduced | cytoplasm | 1.1.1.95 | ERR2221148.contigs.RAST.CDS.1730 | -
Phosphoserine Transaminase | 3-phosphonatooxypyruvate(3-) + L-glutamate => 2-Oxoglutarate + O-Phospho-L-serine | cytoplasm | 2.6.1.52 | ERR2221148.contigs.RAST.CDS.1731 | -
d_Serine deaminase | D-serine => Ammonium + Pyruvate | cytoplasm | 4.3.1.18 | ERR2221148.contigs.RAST.CDS.2077 | -